# Alanine, aspartate and glutamate metabolism - Clostridiales bacterium FE2010
KEGG pathway cbaf00250
Organism: Clostridiales bacterium FE2010 (Prokaryotes > Bacteria > Clostridia > unclassified Eubacteriales)
Projected from a reference pathway through KEGG orthologs, so not all of it need apply to this organism.
Only part of this genome's gene assignments is listed here.
Class: Metabolism > Amino acid metabolism

Reactions
* L-Glutamate <=> Ammonia + 2-Oxoglutarate. L-Glutamate + NADP+ + H2O <=> 2-Oxoglutarate + Ammonia + NADPH + H+ (R00248, EC 1.4.1.13, 1.4.1.4). Catalysed by glutamate dehydrogenase (NADP+): gdhA (JS518_01545); glutamate synthase (NADPH) large chain: gltB (JS518_09990); glutamate synthase (NADPH) small chain: gltA (JS518_04135), JS518_09985.
* L-Glutamine + 2-Oxoglutarate => L-Glutamate. 2 L-Glutamate + NADP+ <=> L-Glutamine + 2-Oxoglutarate + NADPH + H+ (R00114, EC 1.4.1.13). Catalysed by glutamate synthase (NADPH) large chain: gltB; glutamate synthase (NADPH) small chain: gltA, JS518_09985.
* L-Glutamate => L-Glutamine. ATP + L-Glutamate + Ammonia <=> ADP + Orthophosphate + L-Glutamine (R00253, EC 6.3.1.2). Catalysed by glutamine synthetase: JS518_05340, glnA (JS518_10000).
* L-Glutamine => Ammonia + L-Glutamate. L-Glutamine + H2O <=> L-Glutamate + Ammonia (R00256, EC 6.3.5.5). Catalysed by carbamoyl-phosphate synthase large subunit: carB (JS518_02335), carB (JS518_12675); carbamoyl-phosphate synthase small subunit: JS518_02340.
* L-Glutamine => Carbamoyl phosphate. 2 ATP + L-Glutamine + HCO3- + H2O <=> 2 ADP + Orthophosphate + L-Glutamate + Carbamoyl phosphate (R00575, EC 6.3.5.5). Catalysed by carbamoyl-phosphate synthase large subunit: carB; carbamoyl-phosphate synthase small subunit: JS518_02340.
* L-Glutamine => D-Glucosamine 6-phosphate. L-Glutamine + D-Fructose 6-phosphate <=> L-Glutamate + D-Glucosamine 6-phosphate (R00768, EC 2.6.1.16). Catalysed by glutamine---fructose-6-phosphate transaminase (isomerizing): glmS (JS518_09590).
* L-Glutamine => 5-Phosphoribosylamine. 5-Phosphoribosylamine + Diphosphate + L-Glutamate <=> L-Glutamine + 5-Phospho-alpha-D-ribose 1-diphosphate + H2O (R01072, EC 2.4.2.14). Catalysed by amidophosphoribosyltransferase: JS518_12715, JS518_15580.
* Pyruvate => L-Alanine. L-Alanine + NAD+ + H2O <=> Pyruvate + Ammonia + NADH + H+ (R00396, EC 1.4.1.1). Catalysed by alanine dehydrogenase: ald (JS518_10690).
* L-Aspartate => L-Asparagine. ATP + L-Aspartate + Ammonia <=> AMP + Diphosphate + L-Asparagine (R00483, EC 6.3.1.1). Catalysed by aspartate--ammonia ligase: JS518_12010.
* L-Asparagine => L-Aspartate. L-Asparagine + H2O <=> L-Aspartate + Ammonia (R00485, EC 3.5.1.1). Catalysed by L-asparaginase: ansA (JS518_01245).
* L-Aspartate <=> D-Aspartate (R00491, EC 5.1.1.13). Catalysed by aspartate racemase: JS518_06485.
* L-Aspartate <=> L-Asparagine. ATP + L-Aspartate + L-Glutamine + H2O <=> AMP + Diphosphate + L-Asparagine + L-Glutamate (R00578, EC 6.3.5.4). Catalysed by asparagine synthase (glutamine-hydrolysing): asnB (JS518_10010).
* L-Aspartate => N6-(1,2-Dicarboxyethyl)-AMP. GTP + IMP + L-Aspartate <=> GDP + Orthophosphate + N6-(1,2-Dicarboxyethyl)-AMP (R01135, EC 6.3.4.4). Catalysed by adenylosuccinate synthase: JS518_08160, JS518_12970.
* N6-(1,2-Dicarboxyethyl)-AMP => Fumarate. N6-(1,2-Dicarboxyethyl)-AMP <=> Fumarate + AMP (R01083, EC 4.3.2.2). Catalysed by adenylosuccinate lyase: JS518_08155.
* L-Aspartate => N-Carbamoyl-L-aspartate. Carbamoyl phosphate + L-Aspartate <=> Orthophosphate + N-Carbamoyl-L-aspartate (R01397, EC 2.1.3.2). Catalysed by aspartate carbamoyltransferase catalytic subunit: pyrB (JS518_12700); aspartate carbamoyltransferase regulatory subunit: JS518_12705.
* L-Aspartate => N-(L-Arginino)succinate. ATP + L-Citrulline + L-Aspartate <=> AMP + Diphosphate + N-(L-Arginino)succinate (R01954, EC 6.3.4.5). Catalysed by argininosuccinate synthase: JS518_02370.
* N-(L-Arginino)succinate => Fumarate. N-(L-Arginino)succinate <=> Fumarate + L-Arginine (R01086, EC 4.3.2.1). Catalysed by argininosuccinate lyase: argH (JS518_11640).
